Organism: Olea europaea
Source: MapMan bin assignment (PLAZA 5.0)

Genes assigned to this bin (2):
- Oeu014265.1
- Oeu032121.1

MapMan bin: Solute transport > primary active transport > V-type ATPase complex > peripheral V1 subcomplex > subunit D
Identifier: 24.1.1.2.4
Parent bin: Solute transport > primary active transport > V-type ATPase complex > peripheral V1 subcomplex
